Fatty Acid Degradation in Galactobacillus timonensis
Subsystem of 2041840.3 (emmamglass/ProbioticsAndWomensHealth), a genome-scale metabolic model of Galactobacillus timonensis. It holds 9 reactions and 8 genes.
The model file names no subsystems; reactions are grouped by the subsystem or pathway that their identifiers have in BiGG, VMH, KEGG or MetaCyc, so a group may be only a fragment of its pathway.
The model names genes by KEGG entries, such as fnu:FN1424. These are probably homologs, not this organism's own genes.

1. Butanoyl-CoA:oxygen 2-oxidoreductase, EC 1.3.3.6, 1.3.8.1, 1.3.99.-
   FAD + Butyryl-CoA ⇌ Crotonyl-CoA + FADH2  (cytosol)
   Genes: fnu:FN1424 or bhu:bhn_I2223 or dalk:DSCA_58830

2. Probable Enoyl-Coa Hydratase/Isomerase, EC 4.2.1.-, 4.2.1.17, 4.2.1.55
   H2O + Crotonyl-CoA ⇌ (S)-3-Hydroxybutyryl-CoA  (cytosol)
   Genes: lua:D4A81_03345 or dex:HWD60_13890

3. Glutaryl-CoA:(acceptor) 2,3-oxidoreductase (decarboxylating), EC 1.3.99.7
   Glutaryl-CoA + FAD + H+ ⇌ CO2 + Crotonyl-CoA + FADH2  (cytosol)

4. Lauroyl-CoA:(acceptor) 2,3-oxidoreductase, EC 1.3.3.6, 1.3.99.-, 1.3.99.13
   (2E)-Dodecenoyl-CoA + FADH2 → Lauroyl-CoA + FAD  (cytosol)
   Genes: dalk:DSCA_58830

5. Octanoyl-CoA:oxygen 2-oxidoreductase, EC 1.3.3.6, 1.3.99.-, 1.3.99.13
   (2E)-Octenoyl-CoA + FADH2 → Octanoyl-CoA + FAD  (cytosol)
   Genes: dalk:DSCA_58830

6. Decanoyl-CoA:(acceptor) 2,3-oxidoreductase, EC 1.3.3.6, 1.3.99.-, 1.3.99.13
   (2E)-Decenoyl-CoA + FADH2 → Decanoyl-CoA + FAD  (cytosol)
   Genes: dalk:DSCA_58830

7. Acetyl-Coa C-Acyltransferase, Putative / 3-Ketoacyl-Coa Thiolase, Putative, EC 2.3.1.9
   2 Acetyl-CoA ⇌ CoA + Acetoacetyl-CoA  (cytosol)
   Genes: bprl:CL2_10520

8. primary_alcohol:NAD+ oxidoreductase, EC 1.1.1.1, 1.1.1.71
   1-Alcohol + NAD ⇌ NADH + H+ + RCHO  (cytosol)
   Genes: efq:DR75_2149

9. Aldehyde:NAD+ oxidoreductase, EC 1.2.1.3, 1.2.1.5
   H2O + NAD + RCHO ⇌ Fatty acid + NADH + 2 H+  (cytosol)
   Genes: ccu:Ccur_13620

Genes: fnu:FN1424, bhu:bhn_I2223, dalk:DSCA_58830, lua:D4A81_03345, dex:HWD60_13890, bprl:CL2_10520, ccu:Ccur_13620, efq:DR75_2149